# Biosynthesis of siderophore group nonribosomal peptides - Paracoccus liaowanqingii
KEGG pathway plia01053
Organism: Paracoccus liaowanqingii (Prokaryotes > Bacteria > Alphaproteobacteria > Paracoccus)
Projected from a reference pathway through KEGG orthologs, so not all of it need apply to this organism.
Only part of this genome's gene assignments is listed here.
Class: Metabolism > Metabolism of terpenoids and polyketides

## Reactions
* Isochorismate => Salicylate. Isochorismate <=> Salicylate + Pyruvate (R06602, EC 4.2.99.21). Catalysed by isochorismate pyruvate lyase: E4191_03155.
